One subsystem of 61622 (GEMsforTrophicLevels), a genome-scale metabolic model of Rhinopithecus roxellana: 242 reactions.

1. Metabolism (Formation/Degradation) of AlaArgCys
   2 H2O + Alanyl-Arginyl-Cysteine ⇌ alanine + arginine + cysteine  (cytosol)

2. Metabolism (Formation/Degradation) of AlaArgGly
   2 H2O + Alanyl-Arginyl-Glycine ⇌ alanine + arginine + glycine  (cytosol)

3. Metabolism (Formation/Degradation) of AlaAsnLeu
   2 H2O + Alanyl-Asparaginyl-Leucine ⇌ alanine + asparagine + leucine  (cytosol)

4. Metabolism (Formation/Degradation) of AlaGlyLys
   2 H2O + Alanyl-Glycyl-Lysine ⇌ alanine + glycine + lysine  (cytosol)

5. Metabolism (Formation/Degradation) of AlaHisAla
   2 H2O + Alanyl-Histidyl-Alanine ⇌ 2 alanine + histidine  (cytosol)

6. Metabolism (Formation/Degradation) of AlaLysThr
   2 H2O + Alanyl-Lysine-Threonine ⇌ alanine + lysine + threonine  (cytosol)

7. Metabolism (Formation/Degradation) of ArgAlaPhe
   2 H2O + Arginyl-Alanine-Phenylalanine ⇌ alanine + arginine + phenylalanine  (cytosol)

8. Metabolism (Formation/Degradation) of ArgAlaThr
   2 H2O + Arginyl-Alanyl-Threonine ⇌ alanine + arginine + threonine  (cytosol)

9. Metabolism (Formation/Degradation) of AspAlaArg
   2 H2O + Asparaginyl-Alanyl-Arginine ⇌ alanine + arginine + aspartate  (cytosol)

10. Metabolism (Formation/Degradation) of GluTrpAla
   2 H2O + Glutamyl-Tryptophanyl-Alanine ⇌ alanine + glutamate + tryptophan  (cytosol)

11. Metabolism (Formation/Degradation) of HisGlnAla
   2 H2O + Histidyl-Glutaminyl-Alanine ⇌ alanine + glutamine + histidine  (cytosol)

12. Metabolism (Formation/Degradation) of HisLysAla
   2 H2O + Histidyl-Lysyl-Alanine ⇌ alanine + histidine + lysine  (cytosol)

13. Metabolism (Formation/Degradation) of LeuAlaArg
   2 H2O + Leucyl-Alanyl-Arginine ⇌ alanine + arginine + leucine  (cytosol)

14. Metabolism (Formation/Degradation) of PheLysAla
   2 H2O + Phenylalanyl-Lysyl-Alanine ⇌ alanine + lysine + phenylalanine  (cytosol)

15. Metabolism (Formation/Degradation) of SerArgAla
   2 H2O + Seryl-Arginyl-Alanine ⇌ alanine + arginine + serine  (cytosol)

16. Metabolism (Formation/Degradation) of TrpAlaPro
   2 H2O + Tryptophanyl-Alanyl-Proline ⇌ alanine + proline + tryptophan  (cytosol)

17. Metabolism (Formation/Degradation) of TrpArgAla
   2 H2O + Tryptophanyl-Arginyl-Alanine ⇌ alanine + arginine + tryptophan  (cytosol)

18. Metabolism (Formation/Degradation) of TyrAla
   H2O + Tyrosyl-Alanine ⇌ alanine + tyrosine  (cytosol)

19. Metabolism (Formation/Degradation) of TyrAlaPhe
   2 H2O + Tyrosyl-Alaninyl-Phenylalanine ⇌ alanine + phenylalanine + tyrosine  (cytosol)

20. Metabolism (Formation/Degradation) of ArgLeuPhe
   2 H2O + Arginyl-Leucyl-Phenylalanine ⇌ arginine + leucine + phenylalanine  (cytosol)

21. Metabolism (Formation/Degradation) of ArgAlaAla
   arginine + D-alanyl-D-alanine ⇌ H2O + Arginyl-Alanyl-Alanine  (cytosol)

22. Metabolism (Formation/Degradation) of ArgArg
   H2O + Arginyl-Arginine ⇌ 2 arginine  (cytosol)

23. Metabolism (Formation/Degradation) of ArgArgLys
   2 H2O + Arginyl-Arginyl-Lysine ⇌ 2 arginine + lysine  (cytosol)

24. Metabolism (Formation/Degradation) of ArgArgMet
   2 H2O + Arginyl-Arginyl-Metheonine ⇌ 2 arginine + methionine  (cytosol)

25. Metabolism (Formation/Degradation) of ArgCysGly
   2 H2O + Arginyl-Cystinyl-Glycine ⇌ arginine + cysteine + glycine  (cytosol)

26. Metabolism (Formation/Degradation) of ArgCysSer
   2 H2O + Arginyl-Cystinyl-Serine ⇌ arginine + cysteine + serine  (cytosol)

27. Metabolism (Formation/Degradation) of ArgGluGlu
   2 H2O + Arginyl-Glutamyl-Glutamate ⇌ arginine + 2 glutamate  (cytosol)

28. Metabolism (Formation/Degradation) of ArgGluPro
   2 H2O + Arginyl-Glutamyl-Proline ⇌ arginine + glutamate + proline  (cytosol)

29. Metabolism (Formation/Degradation) of ArgGlyGly
   arginine + Glycyl-Glycine ⇌ H2O + Arginyl-Glycyl-Glycine  (cytosol)

30. Metabolism (Formation/Degradation) of ArgHisThr
   2 H2O + Arginyl-Histidyl-Threonine ⇌ arginine + histidine + threonine  (cytosol)

31. Metabolism (Formation/Degradation) of ArgLysAsp
   2 H2O + Arginyl-Lysyl-Aspartate ⇌ arginine + aspartate + lysine  (cytosol)

32. Metabolism (Formation/Degradation) of ArgPheArg
   2 H2O + Arginyl-Phenylalanine-Arginine ⇌ 2 arginine + phenylalanine  (cytosol)

33. Metabolism (Formation/Degradation) of ArgProMet
   2 H2O + Arginyl-Prolyl-Methionine ⇌ arginine + methionine + proline  (cytosol)

34. Metabolism (Formation/Degradation) of ArgProThr
   2 H2O + Arginyl-Prolyl-Threonine ⇌ arginine + proline + threonine  (cytosol)

35. Metabolism (Formation/Degradation) of ArgSerSer
   2 H2O + Arginyl-Seryl-Serine ⇌ arginine + 2 serine  (cytosol)

36. Metabolism (Formation/Degradation) of ArgtyrVal
   2 H2O + Argtyrval ⇌ arginine + tyrosine + valine  (cytosol)

37. Metabolism (Formation/Degradation) of ArgValCys
   2 H2O + Arginyl-Valyl-Cysteine ⇌ arginine + cysteine + valine  (cytosol)

38. Metabolism (Formation/Degradation) of ArgValTrp
   2 H2O + Arginyl-Valyl-Tryptophan ⇌ arginine + tryptophan + valine  (cytosol)

39. Metabolism (Formation/Degradation) of AsnAsnArg
   2 H2O + Asparaginyl-Asparaginyl-Arginine ⇌ arginine + 2 asparagine  (cytosol)

40. Metabolism (Formation/Degradation) of GluArgLeu
   2 H2O + Glutaminyl-Arginyl-Leucine ⇌ arginine + glutamate + leucine  (cytosol)

41. Metabolism (Formation/Degradation) of HisArgCys
   2 H2O + Histidyl-Arginyl-Cysteine ⇌ arginine + cysteine + histidine  (cytosol)

42. Metabolism (Formation/Degradation) of HisArgSer
   2 H2O + Histidyl-Arginyl-Serine ⇌ arginine + histidine + serine  (cytosol)

43. Metabolism (Formation/Degradation) of HisPheArg
   2 H2O + Histidyl-Phenylalanyl-Arginine ⇌ arginine + histidine + phenylalanine  (cytosol)

44. Metabolism (Formation/Degradation) of IleArgIle
   2 H2O + Isoleucyl-Arginyl-Isoleucine ⇌ arginine + 2 isoleucine  (cytosol)

45. Metabolism (Formation/Degradation) of IleGlyArg
   2 H2O + Isolecyl-Glycyl-Arginine ⇌ arginine + glycine + isoleucine  (cytosol)

46. Metabolism (Formation/Degradation) of IleSerArg
   2 H2O + Isolecyl-Seryl-Arginine ⇌ arginine + isoleucine + serine  (cytosol)

47. Metabolism (Formation/Degradation) of LeuProArg
   2 H2O + Leucyl-Prolyl-Arginine ⇌ arginine + leucine + proline  (cytosol)

48. Metabolism (Formation/Degradation) of LeuTrpArg
   2 H2O + Leucyl-Tryptophanyl-Arginine ⇌ arginine + leucine + tryptophan  (cytosol)

49. Metabolism (Formation/Degradation) of LysArgLeu
   H+ + 2 H2O + Lysyl-Arginyl-Leucine ⇌ arginine + leucine + lysine  (cytosol)

50. Metabolism (Formation/Degradation) of LysTrpArg
   2 H2O + Lysyl-Tryptophanyl-Arginine ⇌ arginine + lysine + tryptophan  (cytosol)

51. Metabolism (Formation/Degradation) of MetArgLeu
   2 H2O + Methionyl-Arginyl-Leucine ⇌ arginine + leucine + methionine  (cytosol)

52. Metabolism (Formation/Degradation) of MetGlyArg
   2 H2O + Methionyl-Glycyl-Arginine ⇌ arginine + glycine + methionine  (cytosol)

53. Metabolism (Formation/Degradation) of MetPheArg
   2 H2O + Methionyl-Phenylalanyl-Arginine ⇌ arginine + methionine + phenylalanine  (cytosol)

54. Metabolism (Formation/Degradation) of PheProArg
   2 H2O + Phenylalanyl-Prolyl-Arginine ⇌ arginine + phenylalanine + proline  (cytosol)

55. Metabolism (Formation/Degradation) of ProArgAsp
   2 H2O + Prolyl-Arginyl-Aspartate ⇌ arginine + aspartate + proline  (cytosol)

56. Metabolism (Formation/Degradation) of ProArgCys
   2 H2O + Prolyl-Arginyl-Cysteine ⇌ arginine + cysteine + proline  (cytosol)

57. Metabolism (Formation/Degradation) of ProLeuArg
   2 H2O + Prolyl-Leucyl-Arginine ⇌ arginine + leucine + proline  (cytosol)

58. Metabolism (Formation/Degradation) of ProProArg
   2 H2O + Prolyl-Prolyl-Arginine ⇌ arginine + 2 proline  (cytosol)

59. Metabolism (Formation/Degradation) of SerArgTrp
   2 H2O + Seryl-Arginyl-Tryptophan ⇌ arginine + serine + tryptophan  (cytosol)

60. Metabolism (Formation/Degradation) of SerCysArg
   2 H2O + Seryl-Cysteinyl-Arginine ⇌ arginine + cysteine + serine  (cytosol)

61. Metabolism (Formation/Degradation) of ThrArgtyr
   2 H2O + Threonyl-Arginyl-Tyrosine ⇌ arginine + threonine + tyrosine  (cytosol)

62. Metabolism (Formation/Degradation) of ThrIleArg
   2 H2O + Threonyl-Isoleucyl-Arginine ⇌ arginine + isoleucine + threonine  (cytosol)

63. Metabolism (Formation/Degradation) of ThrMetArg
   2 H2O + Threonyl-Methionyl-Arginine ⇌ arginine + methionine + threonine  (cytosol)

64. Metabolism (Formation/Degradation) of ThrPheArg
   2 H2O + Threonyl-Phenylalanyl-Arginine ⇌ arginine + phenylalanine + threonine  (cytosol)

65. Metabolism (Formation/Degradation) of ThrSerArg
   2 H2O + Threonyl-Seryl-Arginine ⇌ arginine + serine + threonine  (cytosol)

66. Metabolism (Formation/Degradation) of ThrThrArg
   2 H2O + Threonyl-Threonyl-Arginine ⇌ arginine + 2 threonine  (cytosol)

67. Metabolism (Formation/Degradation) of TrpMetArg
   2 H2O + Tryptophanyl-Methionyl-Arginine ⇌ arginine + methionine + tryptophan  (cytosol)

68. Metabolism (Formation/Degradation) of TyrArgGlu
   2 H2O + Tyrosyl-Arginyl-Glutamate ⇌ arginine + glutamate + tyrosine  (cytosol)

69. Metabolism (Formation/Degradation) of TyrArgSer
   2 H2O + Tyrosyl-Arginyl-Serine ⇌ arginine + serine + tyrosine  (cytosol)

70. Metabolism (Formation/Degradation) of TyrAspArg
   2 H2O + Tyrosyl-Aspartyl-Arginine ⇌ arginine + aspartate + tyrosine  (cytosol)

71. Metabolism (Formation/Degradation) of TyrLeuArg
   2 H2O + Tyrosyl-Leucyl-Arginine ⇌ arginine + leucine + tyrosine  (cytosol)

72. Metabolism (Formation/Degradation) of ValArgGly
   2 H2O + Valyl-Arginyl-Glycine ⇌ arginine + glycine + valine  (cytosol)

73. Metabolism (Formation/Degradation) of ValPheArg
   2 H2O + Valyl-Phenylalanyl-Arginine ⇌ arginine + phenylalanine + valine  (cytosol)

74. Metabolism (Formation/Degradation) of ValSerArg
   2 H2O + Valyl-Seryl-Arginine ⇌ arginine + serine + valine  (cytosol)

75. Metabolism (Formation/Degradation) of CysSerMet
   2 H2O + Cystyl-Seryl-Methionine ⇌ cysteine + methionine + serine  (cytosol)

76. Metabolism (Formation/Degradation) of AsnCysCys
   2 H2O + Asparaginyl-Cysteinyl-Cysteine ⇌ asparagine + 2 cysteine  (cytosol)

77. Metabolism (Formation/Degradation) of AsnMetPro
   2 H2O + Asparaginyl-Methionyl-Proline ⇌ asparagine + methionine + proline  (cytosol)

78. Metabolism (Formation/Degradation) of AsnPheAsp
   2 H2O + Asparaginyl-Phenylalanyl-Aspartate ⇌ asparagine + aspartate + phenylalanine  (cytosol)

79. Metabolism (Formation/Degradation) of AsnPheCys
   2 H2O + Asparaginyl-Phenylalanyl-Cysteine ⇌ asparagine + cysteine + phenylalanine  (cytosol)

80. Metabolism (Formation/Degradation) of AsntyrGly
   2 H2O + Asparaginyl-Tyrosyl-Glycine ⇌ asparagine + glycine + tyrosine  (cytosol)

81. Metabolism (Formation/Degradation) of AsntyrPhe
   2 H2O + Asparaginyl-Tyrosyl-Phenylalanine ⇌ asparagine + phenylalanine + tyrosine  (cytosol)

82. Metabolism (Formation/Degradation) of AsntyrThr
   2 H2O + Asparaginyl-Tyrosyl-Threonine ⇌ asparagine + threonine + tyrosine  (cytosol)

83. Metabolism (Formation/Degradation) of AspAsnGlu
   2 H2O + Aspartyl-Asparaginyl-Glutamate ⇌ asparagine + aspartate + glutamate  (cytosol)

84. Metabolism (Formation/Degradation) of AspValAsn
   2 H2O + Aspartyl-Valyl-Asparagine ⇌ asparagine + aspartate + valine  (cytosol)

85. Metabolism (Formation/Degradation) of CysAsnMet
   2 H2O + Cystyl-Asparaginyl-Methionine ⇌ asparagine + cysteine + methionine  (cytosol)

86. Metabolism (Formation/Degradation) of CystyrAsn
   2 H2O + Cystyl-Tyrosyl-Asparagine ⇌ asparagine + cysteine + tyrosine  (cytosol)

87. Metabolism (Formation/Degradation) of GlnAsnGln
   2 H2O + Glutaminyl-Asparaginyl-Glutamine ⇌ asparagine + 2 glutamine  (cytosol)

88. Metabolism (Formation/Degradation) of GluAsnLeu
   2 H2O + Glutaminyl-Asparaginyl-Leucine ⇌ asparagine + glutamate + leucine  (cytosol)

89. Metabolism (Formation/Degradation) of GlyHisAsn
   2 H2O + Glycyl-Histidyl-Asparagine ⇌ asparagine + glycine + histidine  (cytosol)

90. Metabolism (Formation/Degradation) of IleAsnHis
   2 H2O + Isoleucyl-Asparaginyl-Histidine ⇌ asparagine + histidine + isoleucine  (cytosol)

91. Metabolism (Formation/Degradation) of LeuAsnAsp
   2 H2O + Leucyl-Asparaginyl-Aspartate ⇌ asparagine + aspartate + leucine  (cytosol)

92. Metabolism (Formation/Degradation) of MetAsntyr
   2 H2O + Methionyl-Asparaginyl-Tyrosine ⇌ asparagine + methionine + tyrosine  (cytosol)

93. Metabolism (Formation/Degradation) of PheAsnMet
   2 H2O + Phenylalanyl-Asparaginyl-Methionine ⇌ asparagine + methionine + phenylalanine  (cytosol)

94. Metabolism (Formation/Degradation) of PhePheAsn
   2 H2O + Phenylalanyl-Phenylalaninyl-Asparagine ⇌ asparagine + 2 phenylalanine  (cytosol)

95. Metabolism (Formation/Degradation) of ProAsnCys
   2 H2O + Prolyl-Asparaginyl-Cysteine ⇌ asparagine + cysteine + proline  (cytosol)

96. Metabolism (Formation/Degradation) of ThrAsntyr
   2 H2O + Threonyl-Asparaginyl-Tyrosine ⇌ asparagine + threonine + tyrosine  (cytosol)

97. Metabolism (Formation/Degradation) of ValHisAsn
   2 H2O + Valyl-Histidyl-Asparagine ⇌ asparagine + histidine + valine  (cytosol)

98. Metabolism (Formation/Degradation) of AspHisCys
   2 H2O + Aspartyl-Histidyl-Cysteine ⇌ aspartate + cysteine + histidine  (cytosol)

99. Metabolism (Formation/Degradation) of AspGlu
   H2O + Aspartyl-Glutamate ⇌ aspartate + glutamate  (cytosol)

100. Metabolism (Formation/Degradation) of AspGluPro
   2 H2O + Aspartyl-Glutamyl-Proline ⇌ aspartate + glutamate + proline  (cytosol)

101. Metabolism (Formation/Degradation) of AspGluTrp
   2 H2O + Aspartyl-Glutamyl-Tryptophan ⇌ aspartate + glutamate + tryptophan  (cytosol)

102. Metabolism (Formation/Degradation) of AspHisPro
   2 H2O + Aspartyl-Histidyl-Proline ⇌ aspartate + histidine + proline  (cytosol)

103. Metabolism (Formation/Degradation) of AspLysGlu
   2 H2O + Aspartyl-Lysyl-Glutamate ⇌ aspartate + glutamate + lysine  (cytosol)

104. Metabolism (Formation/Degradation) of AspLysHis
   2 H2O + Aspartyl-Lysyl-Histidine ⇌ aspartate + histidine + lysine  (cytosol)

105. Metabolism (Formation/Degradation) of AspMetAsp
   2 H2O + Aspartyl-Methionyl-Aspartate ⇌ 2 aspartate + methionine  (cytosol)

106. Metabolism (Formation/Degradation) of AspProLys
   2 H2O + Aspartyl-Prolyl-Lysine ⇌ aspartate + lysine + proline  (cytosol)

107. Metabolism (Formation/Degradation) of CysAspPhe
   2 H2O + Cystyl-Aspartyl-Phenylalanine ⇌ aspartate + cysteine + phenylalanine  (cytosol)

108. Metabolism (Formation/Degradation) of HisAsp
   H2O + Histidyl-Aspartate ⇌ aspartate + histidine  (cytosol)

109. Metabolism (Formation/Degradation) of IleAsp
   H2O + Isolecyl-Aspartate ⇌ aspartate + isoleucine  (cytosol)

110. Metabolism (Formation/Degradation) of LeuAspLys
   2 H2O + Leucyl-Aspartyl-Lysine ⇌ aspartate + leucine + lysine  (cytosol)

111. Metabolism (Formation/Degradation) of PheAsp
   H2O + Phenylalanyl-Aspartate ⇌ aspartate + phenylalanine  (cytosol)

112. Metabolism (Formation/Degradation) of PheLeuAsp
   2 H2O + Phenylalanyl-Leucyl-Aspartate ⇌ aspartate + leucine + phenylalanine  (cytosol)

113. Metabolism (Formation/Degradation) of TrpAspAsp
   2 H2O + Tryptophanyl-Aspartyl-Aspartate ⇌ 2 aspartate + tryptophan  (cytosol)

114. Metabolism (Formation/Degradation) of TrpValAsp
   2 H2O + Tryptophanyl-Valyl-Aspartate ⇌ aspartate + tryptophan + valine  (cytosol)

115. Metabolism (Formation/Degradation) of TrpGlyAsp
   2 H2O + Tryptophanyl-Glycyl-Aspartate ⇌ aspartate + glycine + tryptophan  (cytosol)

116. Metabolism (Formation/Degradation) of GlyHisLys
   2 H2O + Glycyl-Histidyl-Lysine ⇌ glycine + histidine + lysine  (cytosol)

117. Metabolism (Formation/Degradation) of GlyLysCys
   2 H2O + Glycyl-Lysyl-Cysteine ⇌ cysteine + glycine + lysine  (cytosol)

118. Metabolism (Formation/Degradation) of CysCys
   H2O + Cystyl-Cysteine ⇌ 2 cysteine  (cytosol)

119. Metabolism (Formation/Degradation) of CysGlnMet
   2 H2O + Cystyl-Glutaminyl-Methionine ⇌ cysteine + glutamine + methionine  (cytosol)

120. Metabolism (Formation/Degradation) of CysGluHis
   2 H2O + Cystyl-Glutamyl-Histidine ⇌ cysteine + glutamate + histidine  (cytosol)

121. Metabolism (Formation/Degradation) of CysGluTrp
   2 H2O + Cystyl-Glutamyl-Tryptophan ⇌ cysteine + glutamate + tryptophan  (cytosol)

122. Metabolism (Formation/Degradation) of CysLeuThr
   2 H2O + Cystyl-Leucyl-Threonine ⇌ cysteine + leucine + threonine  (cytosol)

123. Metabolism (Formation/Degradation) of HisCysCys
   2 H2O + Histidyl-Cystyl-Cysteine ⇌ 2 cysteine + histidine  (cytosol)

124. Metabolism (Formation/Degradation) of LysCysHis
   2 H2O + Lysyl-Cysteinyl-Histidine ⇌ cysteine + histidine + lysine  (cytosol)

125. Metabolism (Formation/Degradation) of ProCys
   H2O + Prolyl-Cysteine ⇌ cysteine + proline  (cytosol)

126. Metabolism (Formation/Degradation) of TyrCysGly
   2 H2O + Tyrosyl-Cysteinyl-Glycine ⇌ cysteine + glycine + tyrosine  (cytosol)

127. Metabolism (Formation/Degradation) of TyrCysThr
   2 H2O + Tyrosyl-Cysteinyl-Threonine ⇌ cysteine + threonine + tyrosine  (cytosol)

128. Metabolism (Formation/Degradation) of GluThr
   H2O + Glutamyl-Threonine ⇌ glutamate + threonine  (cytosol)

129. Metabolism (Formation/Degradation) of GlnProGlu
   2 H2O + Glutaminyl-Prolyl-Glutamate ⇌ glutamate + glutamine + proline  (cytosol)

130. Metabolism (Formation/Degradation) of GlnTrpGlu
   2 H2O + Glutaminyl-Tryptophanyl-Glutamate ⇌ glutamate + glutamine + tryptophan  (cytosol)

131. Metabolism (Formation/Degradation) of GluGlu
   H2O + Glutamyl-Glutamate ⇌ 2 glutamate  (cytosol)

132. Metabolism (Formation/Degradation) of GluIleLys
   2 H2O + Glutamyl-Isoleucyl-Lysine ⇌ glutamate + isoleucine + lysine  (cytosol)

133. Metabolism (Formation/Degradation) of GluLeu
   H2O + Glutamyl-Leucine ⇌ glutamate + leucine  (cytosol)

134. Metabolism (Formation/Degradation) of GluMet
   H2O + Glutamyl-Methionine ⇌ glutamate + methionine  (cytosol)

135. Metabolism (Formation/Degradation) of GluMetHis
   2 H2O + Glutamyl-Methioninyl-Histidine ⇌ glutamate + histidine + methionine  (cytosol)

136. Metabolism (Formation/Degradation) of GluThrLys
   2 H2O + Glutamyl-Threonyl-Lysine ⇌ glutamate + lysine + threonine  (cytosol)

137. Metabolism (Formation/Degradation) of HisGlu
   H2O + Histidyl-Glutamate ⇌ glutamate + histidine  (cytosol)

138. Metabolism (Formation/Degradation) of HisGluGln
   2 H2O + Histidyl-Glutamyl-Glutamine ⇌ glutamate + glutamine + histidine  (cytosol)

139. Metabolism (Formation/Degradation) of HisLysGlu
   2 H2O + Histidyl-Lysyl-Glutamate ⇌ glutamate + histidine + lysine  (cytosol)

140. Metabolism (Formation/Degradation) of IleGlnGlu
   2 H2O + Isolecyl-Glutaminyl-Glutamate ⇌ glutamate + glutamine + isoleucine  (cytosol)

141. Metabolism (Formation/Degradation) of LysGluGlu
   2 H2O + Lysyl-Glutamyl-Glutamate ⇌ 2 glutamate + lysine  (cytosol)

142. Metabolism (Formation/Degradation) of ProGluLys
   2 H2O + Prolyl-Glutamatsyl-Lysine ⇌ glutamate + lysine + proline  (cytosol)

143. Metabolism (Formation/Degradation) of SerGlyGlu
   2 H2O + Seryl-Glycyl-Glutamate ⇌ glutamate + glycine + serine  (cytosol)

144. Metabolism (Formation/Degradation) of ThrGlnGlu
   2 H2O + Threonyl-Glutaminyl-Glutamate ⇌ glutamate + glutamine + threonine  (cytosol)

145. Metabolism (Formation/Degradation) of TrpGluGly
   2 H2O + Tryptophanyl-Glutamyl-Glycine ⇌ glutamate + glycine + tryptophan  (cytosol)

146. Metabolism (Formation/Degradation) of TrpGluLeu
   2 H2O + Tryptophanyl-Glutamyl-Leucine ⇌ glutamate + leucine + tryptophan  (cytosol)

147. Metabolism (Formation/Degradation) of TrpGluPro
   2 H2O + Tryptophanyl-Glutamyl-Proline ⇌ glutamate + proline + tryptophan  (cytosol)

148. Metabolism (Formation/Degradation) of TrpGlutyr
   2 H2O + Tryptophanyl-Glutamyl-Tyrosine ⇌ glutamate + tryptophan + tyrosine  (cytosol)

149. Metabolism (Formation/Degradation) of TrpThrGlu
   2 H2O + Tryptophanyl-Threonyl-Glutamate ⇌ glutamate + threonine + tryptophan  (cytosol)

150. Metabolism (Formation/Degradation) of TyrGlu
   H2O + Tyrosyl-Glutamate ⇌ glutamate + tyrosine  (cytosol)

151. Metabolism (Formation/Degradation) of GlntyrLeu
   2 H2O + Glutaminyl-Tyrosyl-Leucine ⇌ glutamine + leucine + tyrosine  (cytosol)

152. Metabolism (Formation/Degradation) of GlnHisHis
   2 H2O + Glutaminyl-Histidyl-Histidine ⇌ glutamine + 2 histidine  (cytosol)

153. Metabolism (Formation/Degradation) of GlnHisLys
   2 H2O + Glutaminyl-Histidyl-Lysine ⇌ glutamine + histidine + lysine  (cytosol)

154. Metabolism (Formation/Degradation) of GlnLysLys
   2 H2O + Glutaminyl-Lysyl-Lysine ⇌ glutamine + 2 lysine  (cytosol)

155. Metabolism (Formation/Degradation) of GlnLysTrp
   2 H2O + Glutaminyl-Lysyl-Tryptophan ⇌ glutamine + lysine + tryptophan  (cytosol)

156. Metabolism (Formation/Degradation) of HisMetGln
   2 H2O + Histidyl-Methionyl-Glutamine ⇌ glutamine + histidine + methionine  (cytosol)

157. Metabolism (Formation/Degradation) of LysGlnPhe
   2 H2O + Lysyl-Glutaminyl-Phenylalanine ⇌ glutamine + lysine + phenylalanine  (cytosol)

158. Metabolism (Formation/Degradation) of MetGlntyr
   2 H2O + Methionyl-Glutaminyl-Tyrosine ⇌ glutamine + methionine + tyrosine  (cytosol)

159. Metabolism (Formation/Degradation) of PheGlnPhe
   2 H2O + Phenylalanyl-Glutaminyl-Phenylalanine ⇌ glutamine + 2 phenylalanine  (cytosol)

160. Metabolism (Formation/Degradation) of PhetyrGln
   2 H2O + Phenylalanyl-Tyrosinyl-Glutamine ⇌ glutamine + phenylalanine + tyrosine  (cytosol)

161. Metabolism (Formation/Degradation) of ProGlnPro
   2 H2O + Prolyl-Glutaminyl-Proline ⇌ glutamine + 2 proline  (cytosol)

162. Metabolism (Formation/Degradation) of ProValGln
   2 H2O + Prolyl-Valyl-Glutamine ⇌ glutamine + proline + valine  (cytosol)

163. Metabolism (Formation/Degradation) of ThrGlntyr
   2 H2O + Threonyl-Glutaminyl-Tyrosine ⇌ glutamine + threonine + tyrosine  (cytosol)

164. Metabolism (Formation/Degradation) of TrpGlnGln
   2 H2O + Tryptophanyl-Glutaminyl-Glutamine ⇌ 2 glutamine + tryptophan  (cytosol)

165. Metabolism (Formation/Degradation) of TrptyrGln
   2 H2O + Tryptophanyl-Tyrosyl-Glutamine ⇌ glutamine + tryptophan + tyrosine  (cytosol)

166. Metabolism (Formation/Degradation) of HisTrpHis
   2 H2O + Histidyl-Tryptophanyl-Histidine ⇌ 2 histidine + tryptophan  (cytosol)

167. Metabolism (Formation/Degradation) of GlyValHis
   2 H2O + Glycyl-Valyl-Histidine ⇌ glycine + histidine + valine  (cytosol)

168. Metabolism (Formation/Degradation) of GlyLysPhe
   2 H2O + Glycyl-Lysyl-Phenylalanine ⇌ glycine + lysine + phenylalanine  (cytosol)

169. Metabolism (Formation/Degradation) of GlytyrLys
   2 H2O + Glycyl-Tyrosyl-Lysine ⇌ glycine + lysine + tyrosine  (cytosol)

170. Metabolism (Formation/Degradation) of HisGlyLys
   2 H2O + Histidyl-Lysyl-Lysine ⇌ glycine + histidine + lysine  (cytosol)

171. Metabolism (Formation/Degradation) of TrpGlyVal
   2 H2O + Tryptophanyl-Glycyl-Valine ⇌ glycine + tryptophan + valine  (cytosol)

172. Metabolism (Formation/Degradation) of IleTrptyr
   2 H2O + Isolecyl-Tryptophanyl-Tyrosine ⇌ isoleucine + tryptophan + tyrosine  (cytosol)

173. Metabolism (Formation/Degradation) of HisLysIle
   2 H2O + Histidyl-Lysyl-Isoleucine ⇌ histidine + isoleucine + lysine  (cytosol)

174. Metabolism (Formation/Degradation) of HisHisLys
   2 H2O + Histidyl-Histidyl-Lysine ⇌ 2 histidine + lysine  (cytosol)

175. Metabolism (Formation/Degradation) of HisLysThr
   2 H2O + Histidyl-Lysyl-Threonine ⇌ histidine + lysine + threonine  (cytosol)

176. Metabolism (Formation/Degradation) of HisLysVal
   2 H2O + Histidyl-Lysyl-Valine ⇌ histidine + lysine + valine  (cytosol)

177. Metabolism (Formation/Degradation) of HisMet
   H2O + Histidyl-Methionine ⇌ histidine + methionine  (cytosol)

178. Metabolism (Formation/Degradation) of HisProLys
   2 H2O + Histidyl-Prolyl-Lysine ⇌ histidine + lysine + proline  (cytosol)

179. Metabolism (Formation/Degradation) of MetHisLys
   2 H2O + Methionyl-Histidyl-Lysine ⇌ histidine + lysine + methionine  (cytosol)

180. Metabolism (Formation/Degradation) of PheLeuHis
   2 H2O + Phenylalanyl-Leucyl-Histidine ⇌ histidine + leucine + phenylalanine  (cytosol)

181. Metabolism (Formation/Degradation) of ProHis
   H2O + Prolyl-Histidine ⇌ histidine + proline  (cytosol)

182. Metabolism (Formation/Degradation) of ProHistyr
   2 H2O + Prolyl-Histidyl-Tyrosine ⇌ H+ + histidine + proline + tyrosine  (cytosol)

183. Metabolism (Formation/Degradation) of SerLysHis
   2 H2O + Seryl-Lysyl-Histidine ⇌ histidine + lysine + serine  (cytosol)

184. Metabolism (Formation/Degradation) of SerTrpHis
   2 H2O + Seryl-Tryptophanyl-Histidine ⇌ histidine + serine + tryptophan  (cytosol)

185. Metabolism (Formation/Degradation) of ThrHisHis
   2 H2O + Threonyl-Histidinyl-Histidine ⇌ 2 histidine + threonine  (cytosol)

186. Metabolism (Formation/Degradation) of TrpHisMet
   2 H2O + Tryptophanyl-Histidyl-Methionine ⇌ histidine + methionine + tryptophan  (cytosol)

187. Metabolism (Formation/Degradation) of MetMetIle
   2 H2O + Methionyl-Methionyl-Isoleucine ⇌ isoleucine + 2 methionine  (cytosol)

188. Metabolism (Formation/Degradation) of IleProLys
   2 H2O + Isolecyl-Prolyl-Lysine ⇌ isoleucine + lysine + proline  (cytosol)

189. Metabolism (Formation/Degradation) of LysPheIle
   2 H2O + Lysyl-Phenylalanyl-Isoleucine ⇌ isoleucine + lysine + phenylalanine  (cytosol)

190. Metabolism (Formation/Degradation) of LystyrIle
   2 H2O + Lysyl-Tyrosyl-Isoleucine ⇌ isoleucine + lysine + tyrosine  (cytosol)

191. Metabolism (Formation/Degradation) of TrpIleLys
   2 H2O + Tryptophanyl-Isoleucyl-Lysine ⇌ isoleucine + lysine + tryptophan  (cytosol)

192. Metabolism (Formation/Degradation) of TrpIleTrp
   2 H2O + Tryptophanyl-Isoleucyl-Tryptophan ⇌ isoleucine + 2 tryptophan  (cytosol)

193. Metabolism (Formation/Degradation) of TrpThrIle
   2 H2O + Tryptophanyl-Threonyl-Isoleucine ⇌ isoleucine + threonine + tryptophan  (cytosol)

194. Metabolism (Formation/Degradation) of PhePheThr
   2 H2O + Phenylalanyl-Phenylalaninyl-Threonine ⇌ 2 phenylalanine + threonine  (cytosol)

195. Metabolism (Formation/Degradation) of LysValPhe
   2 H2O + Lysyl-Valyl-Phenylalanine ⇌ lysine + phenylalanine + valine  (cytosol)

196. Metabolism (Formation/Degradation) of LysLysLys
   2 H2O + Lysyl-Lysyl-Lysine ⇌ 3 lysine  (cytosol)

197. Metabolism (Formation/Degradation) of LysValTrp
   2 H2O + Lysyl-Valyl-Tryptophan ⇌ lysine + tryptophan + valine  (cytosol)

198. Metabolism (Formation/Degradation) of PheLysPro
   2 H2O + Phenylalanyl-Lysyl-Proline ⇌ lysine + phenylalanine + proline  (cytosol)

199. Metabolism (Formation/Degradation) of PheThrLys
   2 H2O + Phenylalanyl-Threonyl-Lysine ⇌ lysine + phenylalanine + threonine  (cytosol)

200. Metabolism (Formation/Degradation) of PhetyrLys
   2 H2O + Phenylalanyl-Tyrosinyl-Lysine ⇌ lysine + phenylalanine + tyrosine  (cytosol)

201. Metabolism (Formation/Degradation) of ProLysPro
   2 H2O + Prolyl-Lysyl-Proline ⇌ lysine + 2 proline  (cytosol)

202. Metabolism (Formation/Degradation) of ProTrpLys
   2 H2O + Prolyl-Tryptophanyl-Lysine ⇌ lysine + proline + tryptophan  (cytosol)

203. Metabolism (Formation/Degradation) of SerPheLys
   2 H2O + Seryl-Phenylalanyl-Lysine ⇌ lysine + phenylalanine + serine  (cytosol)

204. Metabolism (Formation/Degradation) of TrpLys
   H2O + Tryptophanyl-Lysine ⇌ lysine + tryptophan  (cytosol)

205. Metabolism (Formation/Degradation) of ValLystyr
   2 H2O + Valyl-Lysyl-Tyrosine ⇌ lysine + tyrosine + valine  (cytosol)

206. Metabolism (Formation/Degradation) of Leutyrtyr
   2 H2O + Leucyl-Tyrosyl-Tyrosine ⇌ leucine + 2 tyrosine  (cytosol)

207. Metabolism (Formation/Degradation) of LeuLeuTrp
   2 H2O + Leucyl-Leucyl-Tryptophan ⇌ 2 leucine + tryptophan  (cytosol)

208. Metabolism (Formation/Degradation) of LeuPro
   H2O + Leucyl-Proline ⇌ leucine + proline  (cytosol)

209. Metabolism (Formation/Degradation) of LeuSerTrp
   2 H2O + Leucyl-Seryl-Tryptophan ⇌ leucine + serine + tryptophan  (cytosol)

210. Metabolism (Formation/Degradation) of LeuTrp
   H2O + Leucyl-Tryptophan ⇌ leucine + tryptophan  (cytosol)

211. Metabolism (Formation/Degradation) of LeuVal
   H2O + Leucyl-Valine ⇌ leucine + valine  (cytosol)

212. Metabolism (Formation/Degradation) of PheLeu
   H2O + Phenylalanyl-Leucine ⇌ leucine + phenylalanine  (cytosol)

213. Metabolism (Formation/Degradation) of PheTrpLeu
   2 H2O + Phenylalanyl-Tryptophanyl-Leucine ⇌ leucine + phenylalanine + tryptophan  (cytosol)

214. Metabolism (Formation/Degradation) of TrpLeuVal
   2 H2O + Tryptophanyl-Leucyl-Valine ⇌ leucine + tryptophan + valine  (cytosol)

215. Metabolism (Formation/Degradation) of TrpProLeu
   2 H2O + Tryptophanyl-Prolyl-Leucine ⇌ leucine + proline + tryptophan  (cytosol)

216. Metabolism (Formation/Degradation) of ValLeuPhe
   2 H2O + Valyl-Leucyl-Phenylalanine ⇌ leucine + phenylalanine + valine  (cytosol)

217. Metabolism (Formation/Degradation) of MetTrpPhe
   2 H2O + Methionyl-Tryptophanyl-Phenylalanine ⇌ methionine + phenylalanine + tryptophan  (cytosol)

218. Metabolism (Formation/Degradation) of ThrtyrMet
   2 H2O + Threonyl-Tyrosyl-Methionine ⇌ methionine + threonine + tyrosine  (cytosol)

219. Metabolism (Formation/Degradation) of TrpMetVal
   2 H2O + Tryptophanyl-Methionyl-Valine ⇌ methionine + tryptophan + valine  (cytosol)

220. Metabolism (Formation/Degradation) of TyrValMet
   2 H2O + Tyrosyl-Valyl-Methionine ⇌ methionine + tyrosine + valine  (cytosol)

221. Metabolism (Formation/Degradation) of Phetyr
   H2O + Phenylalanyl-Tyrosine ⇌ phenylalanine + tyrosine  (cytosol)

222. Metabolism (Formation/Degradation) of PhePhe
   H2O + Phenylalanyl-Phenylalanine ⇌ 2 phenylalanine  (cytosol)

223. Metabolism (Formation/Degradation) of PheSerTrp
   2 H2O + Phenylalanyl-Seryl-Tryptophan ⇌ phenylalanine + serine + tryptophan  (cytosol)

224. Metabolism (Formation/Degradation) of ProPhe
   H2O + Prolyl-Phenylalanine ⇌ phenylalanine + proline  (cytosol)

225. Metabolism (Formation/Degradation) of TrpPhe
   H2O + Tryptophanyl-Phenylalanine ⇌ phenylalanine + tryptophan  (cytosol)

226. Metabolism (Formation/Degradation) of TyrPhetyr
   2 H2O + Tyrosyl-Phenylalanyl-Tyrosine ⇌ phenylalanine + 2 tyrosine  (cytosol)

227. Metabolism (Formation/Degradation) of TyrTrpPhe
   2 H2O + Tyrosyl-Tryptophanyl-Phenylalanine ⇌ phenylalanine + tryptophan + tyrosine  (cytosol)

228. Metabolism (Formation/Degradation) of ValTrpPhe
   2 H2O + Valyl-Tryptophanyl-Phenylalanine ⇌ phenylalanine + tryptophan + valine  (cytosol)

229. Metabolism (Formation/Degradation) of ProTrpThr
   2 H2O + Prolyl-Tryptophanyl-Threonine ⇌ proline + threonine + tryptophan  (cytosol)

230. Metabolism (Formation/Degradation) of ProProPro
   2 H2O + Prolyl-Prolyl-Proline ⇌ 3 proline  (cytosol)

231. Metabolism (Formation/Degradation) of TrpProVal
   2 H2O + Tryptophanyl-Prolyl-Valine ⇌ proline + tryptophan + valine  (cytosol)

232. Metabolism (Formation/Degradation) of ValProTrp
   2 H2O + Valyl-Prolyl-Tryptophan ⇌ proline + tryptophan + valine  (cytosol)

233. Metabolism (Formation/Degradation) of TrpGlyLeu
   tryptophan + Glycylleucine ⇌ H2O + Tryptophanyl-Glycyl-Leucine  (cytosol)

234. Metabolism (Formation/Degradation) of TrpGlyPhe
   tryptophan + Glycyl-Phenylalanine ⇌ H2O + Tryptophanyl-Glycyl-Phenylalanine  (cytosol)

235. Metabolism (Formation/Degradation) of TrpProGly
   tryptophan + L-Prolinylglycine ⇌ H+ + H2O + Tryptophanyl-Prolyl-Glycine  (cytosol)

236. Metabolism (Formation/Degradation) of TrpSertyr
   2 H2O + Tryptophanyl-Seryl-Tyrosine ⇌ serine + tryptophan + tyrosine  (cytosol)

237. Metabolism (Formation/Degradation) of TrpThrtyr
   2 H2O + Tryptophanyl-Threonyl-Tyrosine ⇌ threonine + tryptophan + tyrosine  (cytosol)

238. Metabolism (Formation/Degradation) of TyrThr
   H2O + Tyrosyl-Threonine ⇌ threonine + tyrosine  (cytosol)

239. Metabolism (Formation/Degradation) of Trptyrtyr
   2 H2O + Tryptophanyl-Tyrosyl-Tyrosine ⇌ tryptophan + 2 tyrosine  (cytosol)

240. Metabolism (Formation/Degradation) of ValTrpVal
   2 H2O + Valyl-Tryptophanyl-Valine ⇌ tryptophan + 2 valine  (cytosol)

241. Metabolism (Formation/Degradation) of ValVal
   H2O + Valyl-Valine ⇌ 2 valine  (cytosol)

242. Metabolism (Formation/Degradation) of Tyrtyr
   H2O + Tyrosyl-Tyrosine ⇌ 2 tyrosine  (cytosol)

Subsystem: Peptide metabolism